Organism: Solanum lycopersicum
Source: MapMan bin assignment (PLAZA 5.0)

Genes assigned to this bin (2):
- LOC101244708 (protein FLUORESCENT IN BLUE LIGHT, chloroplastic-like)
- LOC101263216 (protein FLUORESCENT IN BLUE LIGHT, chloroplastic)

MapMan bin: Coenzyme metabolism > tetrapyrrol biosynthesis > 5-aminolevulinic acid formation > glutamyl-tRNA reductase regulation > regulatory factor (FLU)
Identifier: 7.12.1.3.1
Parent bin: Coenzyme metabolism > tetrapyrrol biosynthesis > 5-aminolevulinic acid formation > glutamyl-tRNA reductase regulation
